L-phenylalanine biosynthesis in Isoptericola dokdonensis DS-3

Class: Amino-acid biosynthesis. Proteins placed by automatic annotation (unreviewed entries).

Sub-pathway: phenylpyruvate from prephenate
Step 1 of 1: prephenate dehydratase (EC 4.2.1.51). Genes: pheA (I598_1353, A0A168F5B6)
  prephenate + H(+) = 3-phenylpyruvate + CO2 + H2O [RHEA:21648]
